Folate biosynthesis in unclassified Lachnospiraceae (metagenomic species pangenome msp_0292)
Subsystem of Gut microbiome atlas model msp_0292, a genome-scale metabolic model of unclassified Lachnospiraceae (metagenomic species pangenome msp_0292). It holds 8 reactions.
The model file names no subsystems; reactions are grouped by the subsystem or pathway that their identifiers have in BiGG, VMH, KEGG or MetaCyc, so a group may be only a fragment of its pathway.

1. GTP 7,8-8,9-dihydrolase, EC 3.5.4.16
   H2O + GTP => Formamidopyrimidine nucleoside triphosphate  (cytosol)

2. Formamidopyrimidine nucleoside triphosphate 7,8-8,9-dihydrolase, EC 3.5.4.16
   H2O + Formamidopyrimidine nucleoside triphosphate <=> Formate + H+ + 2,5-Diaminopyrimidine nucleoside triphosphate  (cytosol)

3. GTP 7,8-8,9-dihydrolase, EC 3.5.4.16, 6.-.-.-
   2,5-Diaminopyrimidine nucleoside triphosphate <=> 2,5-Diamino-6-(5'-triphosphoryl-3',4'-trihydroxy-2'-oxopentyl)- amino-4-oxopyrimidine  (cytosol)

4. 2-Amino-4-hydroxy-6-(erythro-1,2,3-trihydroxypropyl), EC 3.5.4.16
   2,5-Diamino-6-(5'-triphosphoryl-3',4'-trihydroxy-2'-oxopentyl)- amino-4-oxopyrimidine => H2O + 7,8-Dihydroneopterin 3'-triphosphate  (cytosol)

5. Tetrahydrofolate:L-glutamate gamma-ligase (ADP-forming), EC 6.3.2.17
   ATP + L-Glutamate + Tetrahydrofolate => ADP + Phosphate + H+ + THF-L-glutamate  (cytosol)

6. 7,8-dihydropteroate:L-glutamate ligase (ADP-forming), EC 6.3.2.12, 6.3.2.17
   ATP + L-Glutamate + Dihydropteroate => ADP + Phosphate + H+ + Dihydrofolate  (cytosol)

7. 2-Amino-4-hydroxy-6-(D-erythro-1,2,3-trihydroxypropyl)-7,8-, EC 4.1.2.25
   Dihydroneopterin <=> Glycolaldehyde + 6-hydroxymethyl dihydropterin  (cytosol)

8. ATP:2-amino-4-hydroxy-6-hydroxymethyl-7,8-dihydropteridine, EC 2.7.6.3
   ATP + 6-hydroxymethyl dihydropterin => AMP + 2-Amino-4-hydroxy-6-hydroxymethyl-7-8-dihydropteridinediphosphate  (cytosol)